Organism: Cetobacterium somerae ATCC BAA-474. Proteins placed by automatic annotation (unreviewed entries).

Sub-pathway: L-threonine from L-aspartate
Step 1 of 5: aspartate kinase (EC 2.7.2.4). Genes: HMPREF0202_02645 (U7V3L8), HMPREF0202_02547 (U7V5F3)
  L-aspartate + ATP = 4-phospho-L-aspartate + ADP [RHEA:23776]
Step 2 of 5: aspartate-semialdehyde dehydrogenase (EC 1.2.1.11). Genes: asd (HMPREF0202_02644, U7V466)
  L-aspartate 4-semialdehyde + phosphate + NADP(+) = 4-phospho-L-aspartate + NADPH + H(+) [RHEA:24284]

Not placed at a step:
Other members. Genes: HMPREF0202_01856 (U7V9T9)

Pathway: L-threonine biosynthesis (amino-acid biosynthesis) in Cetobacterium somerae ATCC BAA-474.
